Peptidoglycan biosynthesis in Flagellimonas pacifica

Class: Cell wall biogenesis. Proteins placed by automatic annotation (unreviewed entries).

Member: D-alanine--D-alanine ligase (EC 6.3.2.4). Genes: ddl (SAMN06265377_3806, A0A285MXN4)
  2 D-alanine + ATP = D-alanyl-D-alanine + ADP + phosphate + H(+) [RHEA:11224]
Member: UDP-N-acetylmuramate dehydrogenase (EC 1.3.1.98). Genes: murB (SAMN06265377_3781, A0A285MXJ7)
  UDP-N-acetyl-alpha-D-muramate + NADP(+) = UDP-N-acetyl-3-O-(1-carboxyvinyl)-alpha-D-glucosamine + NADPH + H(+) [RHEA:12248]
Member: glutamate racemase (EC 5.1.1.3). Genes: murI (SAMN06265377_2766, A0A285MUZ7)
  L-glutamate = D-glutamate [RHEA:12813]
Member: UDP-N-acetylmuramoyl-L-alanine--D-glutamate ligase (EC 6.3.2.9). Genes: murD (SAMN06265377_2653, A0A285MYG1)
  UDP-N-acetyl-alpha-D-muramoyl-L-alanine + D-glutamate + ATP = UDP-N-acetyl-alpha-D-muramoyl-L-alanyl-D-glutamate + ADP + phosphate + H(+) [RHEA:16429]
Member: UDP-N-acetylglucosamine 1-carboxyvinyltransferase (EC 2.5.1.7). Genes: murA (SAMN06265377_1522, A0A285MRB4)
  phosphoenolpyruvate + UDP-N-acetyl-alpha-D-glucosamine = UDP-N-acetyl-3-O-(1-carboxyvinyl)-alpha-D-glucosamine + phosphate [RHEA:18681]
Member: UDP-N-acetylmuramate--L-alanine ligase (EC 6.3.2.8). Genes: murC (SAMN06265377_2650, A0A285MVW5)
  UDP-N-acetyl-alpha-D-muramate + L-alanine + ATP = UDP-N-acetyl-alpha-D-muramoyl-L-alanine + ADP + phosphate + H(+) [RHEA:23372]
Member: UDP-N-acetylmuramoyl-L-alanyl-D-glutamate--2,6-diaminopimelate ligase (EC 6.3.2.13). Genes: murE (SAMN06265377_2655, A0A285MUN2)
  UDP-N-acetyl-alpha-D-muramoyl-L-alanyl-D-glutamate + meso-2,6-diaminopimelate + ATP = UDP-N-acetyl-alpha-D-muramoyl-L-alanyl-gamma-D-glutamyl-meso-2,6-diaminopimelate + ADP + phosphate + H(+) [RHEA:23676]
Member: UDP-N-acetylmuramoyl-tripeptide--D-alanyl-D-alanine ligase (EC 6.3.2.10). Genes: murF (SAMN06265377_3361, A0A285MWD7)
  D-alanyl-D-alanine + UDP-N-acetyl-alpha-D-muramoyl-L-alanyl-gamma-D-glutamyl-meso-2,6-diaminopimelate + ATP = UDP-N-acetyl-alpha-D-muramoyl-L-alanyl-gamma-D-glutamyl-meso-2,6-diaminopimeloyl-D-alanyl-D-alanine + ADP + phosphate + H(+) [RHEA:28374]
Member: phospho-N-acetylmuramoyl-pentapeptide-transferase (EC 2.7.8.13). Genes: mraY (SAMN06265377_2654, A0A285MWC9)
  UDP-N-acetyl-alpha-D-muramoyl-L-alanyl-gamma-D-glutamyl-meso-2,6-diaminopimeloyl-D-alanyl-D-alanine + di-trans,octa-cis-undecaprenyl phosphate = di-trans,octa-cis-undecaprenyl diphospho-N-acetyl-alpha-D-muramoyl-L-alanyl-D-glutamyl-meso-2,6-diaminopimeloyl-D-alanyl-D-alanine + UMP [RHEA:28386]
Member: undecaprenyldiphospho-muramoylpentapeptide beta-N-acetylglucosaminyltransferase (EC 2.4.1.227). Genes: murG (SAMN06265377_2651, A0A285MUH7)
  di-trans,octa-cis-undecaprenyl diphospho-N-acetyl-alpha-D-muramoyl-L-alanyl-D-glutamyl-meso-2,6-diaminopimeloyl-D-alanyl-D-alanine + UDP-N-acetyl-alpha-D-glucosamine = di-trans,octa-cis-undecaprenyl diphospho-[N-acetyl-alpha-D-glucosaminyl-(1->4)]-N-acetyl-alpha-D-muramoyl-L-alanyl-D-glutamyl-meso-2,6-diaminopimeloyl-D-alanyl-D-alanine + UDP + H(+) [RHEA:31227]
